Organism: Chara braunii
Source: MapMan bin assignment (PLAZA 5.0)

Genes assigned to this bin (1):
- CBR_g28825

MapMan bin: Coenzyme metabolism > tetrapyrrol biosynthesis > heme biosynthesis and modification > ferrochelatase
Identifier: 7.12.5.1
Parent bin: Coenzyme metabolism > tetrapyrrol biosynthesis > heme biosynthesis and modification
